Organism: Mannheimia granulomatis. Proteins placed by automatic annotation (unreviewed entries).

Sub-pathway: uracil from uridine (phosphorylase route)
Step 1 of 1: uridine phosphorylase (EC 2.4.2.3); pyrimidine-nucleoside phosphorylase (EC 2.4.2.2). Genes: AK33_03795 (A0A011NEM9)
  uridine + phosphate = alpha-D-ribose 1-phosphate + uracil [RHEA:24388]

Sub-pathway: UMP from uracil
Step 1 of 1: uracil phosphoribosyltransferase (EC 2.4.2.9). Genes: upp (AK33_00420, A0A011P977)
  UMP + diphosphate = 5-phospho-alpha-D-ribose 1-diphosphate + uracil [RHEA:13017]

Pathway: UMP biosynthesis via salvage pathway (pyrimidine metabolism) in Mannheimia granulomatis.
